Nitrate reduction (assimilation) in Kushneria marisflavi

Class: Nitrogen metabolism. Proteins placed by automatic annotation (unreviewed entries).

Other members. Genes: B9H00_07175 (A0A240UN04)
